MapMan bin: Lipid metabolism > glycerolipid metabolism > phosphatidylglycerol biosynthesis
Species: Arabidopsis thaliana
Database: MapMan bin assignment (MapMan store resource 532)
Identifier: 5.2.7
Parent bin: Lipid metabolism > glycerolipid metabolism
Child terms with annotated genes: Lipid metabolism > glycerolipid metabolism > phosphatidylglycerol biosynthesis > CDP-diacylglycerol synthase (5); Lipid metabolism > glycerolipid metabolism > phosphatidylglycerol biosynthesis > phosphatidylglycerophosphate synthase (PGPS) (2); Lipid metabolism > glycerolipid metabolism > phosphatidylglycerol biosynthesis > phosphatidylglycerophosphate phosphatase (PGPP) (1); Lipid metabolism > glycerolipid metabolism > phosphatidylglycerol biosynthesis > phosphatidylglycerophosphate phosphatase (PTPMT) (2)

Lipid metabolism > glycerolipid metabolism > phosphatidylglycerol biosynthesis > CDP-diacylglycerol synthase (5):
AT4G26770, CDS1, CDS5, CDS4, CDS2

Lipid metabolism > glycerolipid metabolism > phosphatidylglycerol biosynthesis > phosphatidylglycerophosphate synthase (PGPS) (2):
PGP1 PGPS2

Lipid metabolism > glycerolipid metabolism > phosphatidylglycerol biosynthesis > phosphatidylglycerophosphate phosphatase (PGPP) (1):
AT3G58830

Lipid metabolism > glycerolipid metabolism > phosphatidylglycerol biosynthesis > phosphatidylglycerophosphate phosphatase (PTPMT) (2):
AT5G56610, AT2G35680
